Clusters of the STRING functional association network
Organism: Stutzerimonas balearica DSM 6083

Two component signalling adaptor domain, and PAS domain: AJE13563.1, AJE14765.1, AJE14903.1, AJE15320.1, AJE15791.1, AJE16655.1
Mixed, incl. Two component signalling adaptor domain, and Protein-glutamate O-methyltransferase activity: AJE17020.1, AJE17021.1, AJE17022.1, AJE17023.1, AJE17024.1, AJE17025.1, AJE17026.1, AJE17027.1
Phosphorelay signal transduction system: AJE13602.1, AJE13668.1, AJE13669.1, AJE13670.1, AJE13671.1, AJE13672.1, AJE13673.1, AJE13758.1, AJE13865.1, AJE13872.1, AJE14045.1, AJE14051.1, AJE14052.1, AJE14129.1, AJE14136.1, AJE14139.1, AJE14185.1, AJE14186.1, AJE14360.1, AJE14516.1, AJE14694.1, AJE14695.1, AJE14696.1, AJE14697.1, AJE14783.1, AJE14802.1, AJE14812.1, AJE14948.1, AJE14949.1, AJE15132.1, AJE15133.1, AJE15201.1, AJE15385.1, AJE15386.1, AJE15514.1, AJE15515.1, AJE15537.1, AJE15668.1, AJE15822.1, AJE16007.1, AJE16124.1, AJE16159.1, AJE16375.1, AJE16423.1, AJE16424.1, AJE16848.1, AJE16894.1, AJE16937.1, AJE16958.1, AJE16961.1, AJE17057.1, AJE17058.1, AJE17087.1, AJE17109.1, AJE17110.1, AJE17131.1, AJE17159.1, AJE17160.1, AJE17302.1
Motif C-terminal to PAS motifs (likely to contribute to PAS structural domain), and cheY-homologous receiver domain: AJE13602.1, AJE13668.1, AJE13669.1, AJE13670.1, AJE13671.1, AJE13672.1, AJE13673.1, AJE13758.1, AJE13872.1, AJE14129.1, AJE14139.1, AJE14360.1, AJE14783.1, AJE14802.1, AJE14812.1, AJE15132.1, AJE15133.1, AJE15201.1, AJE15386.1, AJE15537.1, AJE15668.1, AJE15822.1, AJE16007.1, AJE16124.1, AJE16159.1, AJE16375.1, AJE16423.1, AJE16424.1, AJE16894.1, AJE16937.1, AJE16958.1, AJE16961.1, AJE17057.1, AJE17058.1, AJE17087.1, AJE17131.1, AJE17159.1, AJE17160.1, AJE17302.1
Motif C-terminal to PAS motifs (likely to contribute to PAS structural domain), and cheY-homologous receiver domain: AJE13668.1, AJE13669.1, AJE13671.1, AJE13673.1, AJE13758.1, AJE13872.1, AJE14129.1, AJE14360.1, AJE14783.1, AJE14802.1, AJE14812.1, AJE15201.1, AJE15537.1, AJE15668.1, AJE15822.1, AJE16007.1, AJE16124.1, AJE16159.1, AJE16375.1, AJE16423.1, AJE16424.1, AJE16894.1, AJE16937.1, AJE16958.1, AJE16961.1, AJE17057.1, AJE17087.1, AJE17131.1, AJE17159.1, AJE17160.1, AJE17302.1
His Kinase A (phosphoacceptor) domain, and Putative diguanylate phosphodiesterase: AJE13668.1, AJE13669.1, AJE13671.1, AJE13673.1, AJE13872.1, AJE14129.1, AJE14360.1, AJE14783.1, AJE14802.1, AJE14812.1, AJE15201.1, AJE15537.1, AJE15822.1, AJE16007.1, AJE16124.1, AJE16159.1, AJE16423.1, AJE16424.1, AJE16894.1, AJE16937.1, AJE16958.1, AJE16961.1, AJE17087.1, AJE17131.1, AJE17160.1, AJE17302.1
His Kinase A (phosphoacceptor) domain: AJE13668.1, AJE13669.1, AJE13671.1, AJE13673.1, AJE13872.1, AJE14360.1, AJE14802.1, AJE14812.1, AJE15201.1, AJE15537.1, AJE16007.1, AJE16124.1, AJE16159.1, AJE16424.1, AJE16894.1, AJE16958.1, AJE16961.1, AJE17087.1, AJE17131.1, AJE17160.1, AJE17302.1
His Kinase A (phosphoacceptor) domain: AJE13668.1, AJE13669.1, AJE13671.1, AJE13673.1, AJE14360.1, AJE14812.1, AJE15201.1, AJE15537.1, AJE16007.1, AJE16124.1, AJE16159.1, AJE16958.1, AJE16961.1, AJE17131.1, AJE17302.1
His Kinase A (phosphoacceptor) domain: AJE13668.1, AJE13669.1, AJE13671.1, AJE13673.1, AJE14360.1, AJE14812.1, AJE15537.1, AJE16007.1, AJE16124.1, AJE17131.1
Mixed, incl. CHASE3 domain, and Double sensory domain of two-component sensor kinase: AJE13668.1, AJE13669.1, AJE13671.1, AJE13673.1, AJE17131.1
Maturation of SSU-rRNA from tricistronic rRNA transcript (SSU-rRNA, 5.8S rRNA, LSU-rRNA), and RNA helicase activity: AJE13985.1, AJE17355.1, AJE14068.1, AJE16718.1, rhlE
Two-component regulatory system: AJE13865.1, AJE14045.1, AJE14051.1, AJE14052.1, AJE14185.1, AJE14186.1, AJE14516.1, AJE14694.1, AJE14695.1, AJE14696.1, AJE14697.1, AJE14948.1, AJE14949.1, AJE15514.1, AJE15515.1, AJE17109.1, AJE17110.1
Two-component regulatory system: AJE14045.1, AJE14051.1, AJE14052.1, AJE14185.1, AJE14186.1, AJE14516.1, AJE14694.1, AJE14695.1, AJE14696.1, AJE14697.1, AJE17109.1, AJE17110.1
Two-component regulatory system: AJE14045.1, AJE14051.1, AJE14052.1, AJE14516.1, AJE14694.1, AJE14695.1
Regulation of glucose transmembrane transport, and Two-component regulatory system: AJE13865.1, AJE14948.1, AJE14949.1, AJE15514.1, AJE15515.1
Protein serine kinase activity, and Anti-sigma factor antagonist activity: AJE15538.1, AJE15539.1, AJE15540.1, AJE15541.1, AJE15542.1
Exoribonuclease activity, producing 5-phosphomonoesters, and Ribonuclease E/G family: rph, rnr, rnd, rne, rnpA
Diguanylate cyclase, and Photoreceptor activity: AJE13642.1, AJE13675.1, AJE13769.1, AJE13935.1, AJE14228.1, AJE14229.1, AJE14230.1, AJE14231.1, AJE14493.1, AJE14499.1, AJE14518.1, AJE14959.1, AJE15150.1, AJE15342.1, AJE15702.1, AJE16096.1, AJE16664.1, AJE16940.1
Diguanylate cyclase activity, and Photoreceptor activity: AJE13642.1, AJE13675.1, AJE13769.1, AJE14499.1, AJE14518.1, AJE14959.1, AJE15150.1, AJE15342.1, AJE15702.1, AJE16664.1
Photoreceptor activity, and Cellulose metabolic process: AJE13675.1, AJE14518.1, AJE15150.1, AJE15342.1, AJE16664.1
Mixed, incl. Bacterial regulatory protein, Fis family, and Domain of unknown function (DUF4124): AJE13643.1, AJE13644.1, glnG, AJE13812.1, AJE13813.1, AJE13814.1, AJE14141.1, AJE14142.1, AJE14143.1, AJE16506.1, AJE16656.1, AJE17253.1, AJE17254.1
Mixed, incl. L-phenylalanine catabolic process, and DNA-directed RNA polymerase: AJE14141.1, AJE14142.1, AJE14143.1, AJE16506.1, AJE16656.1
Helix_turn_helix, Lux Regulon, and Histidine kinase: AJE13840.1, AJE14171.1, AJE14172.1, AJE14173.1, AJE14458.1, AJE15170.1
Mixed, incl. Conserved TM helix, and Diguanylate cyclase, GGDEF domain: AJE14470.1, AJE14472.1, AJE14474.1, AJE14475.1, AJE14476.1
Mixed, incl. Deacetylase activity, and ATP-dependent helicase C-terminal: AJE14066.1, AJE14165.1, cobB, AJE16095.1, rapA, AJE16551.1, AJE16919.1
Mixed, incl. Methyltransferase domain, and Protein of unknown function (DUF3509): AJE16981.1, AJE16982.1, AJE16985.1, AJE16986.1, AJE16987.1
Mixed, incl. Enterobactin transport, and Protein of unknown function (DUF3325): AJE15835.1, AJE15836.1, AJE15837.1, AJE15838.1, AJE15839.1, AJE15840.1, AJE15841.1
Mixed, incl. Magnesium ion transmembrane transporter activity, and SmpA / OmlA family: AJE14757.1, AJE14758.1, apeB, AJE16527.1, AJE16528.1, AJE16529.1
Mixed, incl. Negative regulation by symbiont of host apoptotic process, and Type II secretion system (T2SS), protein F: AJE14972.1, AJE14973.1, AJE15687.1, AJE15688.1, AJE15689.1, AJE15690.1, AJE15691.1, AJE15692.1, AJE15693.1, AJE15694.1, AJE15695.1, AJE15696.1, AJE15697.1, AJE15698.1, AJE15699.1, AJE15700.1, AJE16384.1, AJE16385.1, AJE16595.1
Mixed, incl. Negative regulation by symbiont of host apoptotic process, and Type II secretion system (T2SS), protein F: AJE15688.1, AJE15689.1, AJE15690.1, AJE15691.1, AJE15692.1, AJE15693.1, AJE15694.1, AJE15696.1, AJE15697.1, AJE15699.1
Type II secretion system (T2SS), protein F, and CobQ/CobB/MinD/ParA nucleotide binding domain: AJE15688.1, AJE15689.1, AJE15690.1, AJE15691.1, AJE15696.1
Mixed, incl. DDE transposase sub-family, and Helix_turn_helix multiple antibiotic resistance protein: AJE14972.1, AJE14973.1, AJE16384.1, AJE16385.1, AJE16595.1
Protein secretion by the type II secretion system, and Pilus organization: AJE13522.1, AJE13523.1, AJE13937.1, AJE13989.1, AJE13990.1, AJE13991.1, AJE13992.1, AJE13993.1, AJE14260.1, AJE14261.1, AJE14262.1, AJE14263.1, AJE14264.1, AJE14778.1, AJE14847.1, AJE14870.1, AJE15076.1, AJE15077.1, AJE15078.1, AJE15651.1, AJE15652.1, AJE17388.1, AJE15976.1, AJE15977.1, AJE15978.1, AJE15979.1, AJE15980.1, AJE15981.1, AJE15982.1, AJE15983.1, AJE15984.1, AJE15985.1, AJE15986.1, AJE15987.1, AJE15988.1, AJE15989.1, AJE15990.1, AJE16241.1, AJE16482.1, AJE16483.1, AJE16484.1, AJE16485.1, AJE16948.1, AJE17038.1, AJE17039.1, AJE17128.1, AJE17189.1, AJE17190.1, AJE17191.1, AJE17192.1, AJE17193.1, AJE17194.1, AJE17195.1, AJE17196.1, AJE17197.1
Protein secretion by the type II secretion system, and Pilus organization: AJE13522.1, AJE13989.1, AJE13990.1, AJE13991.1, AJE13992.1, AJE13993.1, AJE14260.1, AJE14261.1, AJE14262.1, AJE14263.1, AJE14264.1, AJE14870.1, AJE15076.1, AJE15077.1, AJE15078.1, AJE15651.1, AJE15652.1, AJE17388.1, AJE15976.1, AJE15977.1, AJE15978.1, AJE15979.1, AJE15980.1, AJE15981.1, AJE15982.1, AJE15983.1, AJE15984.1, AJE15985.1, AJE15986.1, AJE15987.1, AJE15988.1, AJE15989.1, AJE15990.1, AJE16482.1, AJE16483.1, AJE16484.1, AJE16485.1, AJE17038.1, AJE17039.1, AJE17128.1, AJE17189.1, AJE17190.1, AJE17191.1, AJE17192.1, AJE17193.1, AJE17194.1, AJE17195.1, AJE17196.1, AJE17197.1
Protein secretion by the type II secretion system, and Type II secretion system (T2SS), protein E, N-terminal domain: AJE15651.1, AJE15652.1, AJE17388.1, AJE15976.1, AJE15977.1, AJE15978.1, AJE15979.1, AJE15980.1, AJE15981.1, AJE15982.1, AJE15983.1, AJE15984.1, AJE15985.1, AJE15986.1, AJE15987.1, AJE15988.1, AJE15989.1, AJE15990.1, AJE17128.1, AJE17189.1, AJE17190.1, AJE17191.1, AJE17192.1, AJE17193.1, AJE17194.1, AJE17195.1, AJE17196.1, AJE17197.1
Mixed, incl. Protein secretion by the type II secretion system, and Fimbrial assembly protein (PilN): AJE17388.1, AJE15976.1, AJE15977.1, AJE15978.1, AJE15979.1, AJE15980.1, AJE15981.1, AJE15982.1, AJE15983.1, AJE15984.1, AJE15985.1, AJE15986.1, AJE15987.1, AJE15988.1, AJE15989.1, AJE15990.1
Mixed, incl. Protein secretion by the type II secretion system, and Fimbrial assembly protein (PilN): AJE15980.1, AJE15981.1, AJE15982.1, AJE15983.1, AJE15984.1, AJE15985.1, AJE15986.1, AJE15987.1, AJE15988.1, AJE15989.1, AJE15990.1
Mixed, incl. Fimbrial assembly protein (PilN), and Secretin and TonB N terminus short domain: AJE15984.1, AJE15986.1, AJE15988.1, AJE15989.1, AJE15990.1
Protein secretion by the type II secretion system, and Calcium ion binding: AJE17388.1, AJE15976.1, AJE15977.1, AJE15978.1, AJE15979.1
Type II protein secretion system complex: AJE17128.1, AJE17189.1, AJE17190.1, AJE17191.1, AJE17192.1, AJE17193.1, AJE17194.1, AJE17195.1, AJE17196.1, AJE17197.1
